A KEGG organism pathway
Organism: Clostridium autoethanogenum (Prokaryotes > Bacteria > Clostridia > Clostridium)
Derived from the reference map by orthology, which does not show that the pathway is active here.

Reactions
Succinate + Quinone => Fumarate + Hydroquinone. Quinone + Succinate <=> Hydroquinone + Fumarate (R02164, EC 1.3.5.1). Catalysed by succinate dehydrogenase flavoprotein subunit: CAETHG_0342.
Ubiquinone + NADH + H+ => Ubiquinol + NAD+. Ubiquinone + NADH + H+ + 4 H+ <=> Ubiquinol + NAD+ + 4 H+ (R11945, EC 7.1.1.2). Catalysed by NADH-quinone oxidoreductase subunit E: CAETHG_3571, CAETHG_1578; NADH-quinone oxidoreductase subunit F: nuoF (CAETHG_1577), CAETHG_3570, CAETHG_2962; NADH-quinone oxidoreductase subunit G: CAETHG_1576, CAETHG_3569; bidirectional [NiFe] hydrogenase diaphorase subunit: CAETHG_2796.

Other genes on the map
atpD (CAETHG_2349): F0F1 ATP synthase subunit beta [K02112; EC 7.1.2.2, 7.2.2.1]
atpG (CAETHG_2348): ATP synthase F1 subunit gamma [K02115]
CAETHG_2346: F0F1 ATP synthase subunit delta [K02113]
CAETHG_2350: F0F1 ATP synthase subunit epsilon [K02114]
CAETHG_2343: F0F1 ATP synthase subunit A [K02108]
CAETHG_2345: F0F1 ATP synthase subunit B [K02109]
atpE (CAETHG_2344): ATP synthase F0 subunit C [K02110]
CAETHG_3137: putative manganese-dependent inorganic diphosphatase [K15986; EC 3.6.1.1]

The pathway described above: Oxidative phosphorylation - Clostridium autoethanogenum
KEGG pathway cah00190
Class: Metabolism > Energy metabolism
